Organism: Paucilactobacillus vaccinostercus DSM 20634. Proteins placed by automatic annotation (unreviewed entries).

Member: pyridoxal 5'-phosphate synthase (glutamine hydrolyzing) (EC 4.3.3.6). Genes: pdxS (FC26_GL000959, A0A0R2A1L6)
  aldehydo-D-ribose 5-phosphate + D-glyceraldehyde 3-phosphate + L-glutamine = pyridoxal 5'-phosphate + L-glutamate + phosphate + 3 H2O + H(+) [RHEA:31507]
Member: pyridoxal 5'-phosphate synthase (glutamine hydrolyzing) (EC 4.3.3.6); glutaminase (EC 3.5.1.2). Genes: pdxT (FC26_GL000958, A0A0R1ZZR0)
  aldehydo-D-ribose 5-phosphate + D-glyceraldehyde 3-phosphate + L-glutamine = pyridoxal 5'-phosphate + L-glutamate + phosphate + 3 H2O + H(+) [RHEA:31507]
  L-glutamine + H2O = L-glutamate + NH4(+) [RHEA:15889]

Pathway: pyridoxal 5'-phosphate biosynthesis (cofactor biosynthesis) in Paucilactobacillus vaccinostercus DSM 20634.
